A KEGG organism pathway
Organism: Oncorhynchus keta (chum salmon) (Eukaryotes > Animals > Fishes > other Teleostei)
Projected from a reference pathway through KEGG orthologs, so not all of it need apply to this organism.

[Interactions and regulation (reference wiring, genes placed by orthology)]
- The complex of eea1/118395802 [EEA1] + 118364387 [RAB5A] group (118364387 [RAB5A], 118367439 [RAB5A], 118372221 [RAB5A], 118366954 [RAB5B], 118386365 [RAB5B], 118400392 [RAB5B], 118364587 [RAB5C], 118365265 [RAB5C], 118372173 [RAB5C]) binds pik3c3.
- The complex of dync1h1 group (dync1h1, dync2h1, dync1i1, dync1li1, 118367076 [DYNC1I], 118379028 [DYNC1I], 118386040 [DYNC1I], 118395033 [DYNC1I], 118397640 [DYNC1I], 118358195 [DYNC1LI], 118393761 [DYNC1LI], 127924442 [DYNC1LI]) + rab7a group (rab7a, 118358322 [RAB7A], 118374926 [RAB7A], zgc:100918, 118388412 [RAB7A], 118388589 [RAB7A], 118400317 [RAB7A]) binds the complex of tuba5 group (tuba5, 118360050 [TUBA], 118360052 [TUBA], 118360716 [TUBA], 118360728 [TUBA], 118360801 [TUBA], 118374192 [TUBA], 118374193 [TUBA], 118374195 [TUBA], 118376248 [TUBA], 118376254 [TUBA], 118378399 [TUBA], 118380832 [TUBA], 118385418 [TUBA], 118388674 [TUBA], 118388675 [TUBA], 118388677 [TUBA], 118391577 [TUBA], 118391584 [TUBA], 118395810 [TUBA], 118400374 [TUBA]) + tubb6 group (tubb6, tubb4ba, 118358174 [TUBB], 118363408 [TUBB], 118363672 [TUBB], 118364561 [TUBB], 118370136 [TUBB], 118372441 [TUBB], 118373679 [TUBB], 118374457 [TUBB], 118374461 [TUBB], 118375650 [TUBB], 118376625 [TUBB], 118393932 [TUBB], 118394761 [TUBB], 118398197 [TUBB], 118398806 [TUBB], 118399294 [TUBB], 118402013 [TUBB], 127930089 [TUBB]).
- tuba5 group binds tubb6 group.

[Genes]
- pik3c3 (118392109): phosphatidylinositol 3-kinase catalytic subunit type 3 isoform X1 [K00914; EC 2.7.1.137]
- 118366950: 1-phosphatidylinositol 3-phosphate 5-kinase-like isoform X9 [K00921; EC 2.7.1.150]
- 118386357: 1-phosphatidylinositol 3-phosphate 5-kinase-like isoform X1 [K00921; EC 2.7.1.150]
- pik3cd (118360982): phosphatidylinositol 4,5-bisphosphate 3-kinase catalytic subunit delta isoform isoform X1 [K00922; EC 2.7.1.153]
- 118379169: phosphatidylinositol 4,5-bisphosphate 3-kinase catalytic subunit beta isoform-like [K00922; EC 2.7.1.153]
- pik3ca (118391499): phosphatidylinositol 4,5-bisphosphate 3-kinase catalytic subunit alpha isoform isoform X1 [K00922; EC 2.7.1.153]
- 118392345: phosphatidylinositol 4,5-bisphosphate 3-kinase catalytic subunit beta isoform [K00922; EC 2.7.1.153]
- 118394435: phosphatidylinositol 4,5-bisphosphate 3-kinase catalytic subunit alpha isoform-like [K00922; EC 2.7.1.153]
- 118402342: phosphatidylinositol 4,5-bisphosphate 3-kinase catalytic subunit alpha isoform-like [K00922; EC 2.7.1.153]
- zgc:158659 (127906907): phosphatidylinositol 4,5-bisphosphate 3-kinase catalytic subunit alpha isoform [K00922; EC 2.7.1.153]
- alpl (118388156): alkaline phosphatase, tissue-nonspecific isozyme [K01077; EC 3.1.3.1]
- 118388475: alkaline phosphatase-like [K01077; EC 3.1.3.1]
- alp3 (118396882): alkaline phosphatase, tissue-nonspecific isozyme [K01077; EC 3.1.3.1]
- 118400203: alkaline phosphatase-like [K01077; EC 3.1.3.1]
- alpi.2 (118400700): intestinal-type alkaline phosphatase [K01077; EC 3.1.3.1]
- alpi.1 (118400701): alkaline phosphatase, intestinal, tandem duplicate 1 [K01077; EC 3.1.3.1]
- 118362819: cathepsin B-like [K01363; EC 3.4.22.1]
- 118379777: cathepsin B-like isoform X1 [K01363; EC 3.4.22.1]
- ctsbb (118387010): cathepsin Bb [K01363; EC 3.4.22.1]
- cts12 (118359164): procathepsin L [K01365; EC 3.4.22.15]
- ctsl.1 (118375400): cathepsin L.1 [K01365; EC 3.4.22.15]
- 118381839: procathepsin L-like isoform X1 [K01365; EC 3.4.22.15]
- 118383852: procathepsin L-like isoform X1 [K01365; EC 3.4.22.15]
- 118387870: procathepsin L-like [K01365; EC 3.4.22.15]
- 118389125: procathepsin L-like [K01365; EC 3.4.22.15]
- 118391507: procathepsin L-like [K01365; EC 3.4.22.15]
- ctss2.1 (118364448): cathepsin S, ortholog2, tandem duplicate 1 [K01368; EC 3.4.22.27]
- 118367491: cathepsin S-like [K01368; EC 3.4.22.27]
- ctsk (118364447): cathepsin K [K01371; EC 3.4.22.38]
- 118367492: cathepsin K-like [K01371; EC 3.4.22.38]
- 118358749: cathepsin D-like [K01379; EC 3.4.23.5]
- 118365157: cathepsin D-like [K01379; EC 3.4.23.5]
- 118381979: LOW QUALITY PROTEIN: cathepsin D-like [K01379; EC 3.4.23.5]
- 118384373: cathepsin D-like [K01379; EC 3.4.23.5]
- 127924175: LOW QUALITY PROTEIN: cathepsin D-like [K01379; EC 3.4.23.5]
- 118359525: matrix metalloproteinase-9 [K01403; EC 3.4.24.35]
- mmp9 (118360461): matrix metalloproteinase-9 [K01403; EC 3.4.24.35]
- 118373066: dynamin-1 isoform X1 [K01528; EC 3.6.5.5]
- 118376368: dynamin-3-like [K01528; EC 3.6.5.5]
- 118384865: dynamin-1-like isoform X1 [K01528; EC 3.6.5.5]
- 118391989: dynamin-3-like isoform X1 [K01528; EC 3.6.5.5]
- 118394850: dynamin-3-like isoform X1 [K01528; EC 3.6.5.5]
- 118401738: V-type proton ATPase subunit H-like isoform X1 [K02144]
- atp6v1ab (118361723): V-type proton ATPase catalytic subunit A [K02145; EC 7.1.2.2]
- 118370067: V-type proton ATPase catalytic subunit A [K02145; EC 7.1.2.2]
- 118385032: V-type proton ATPase catalytic subunit A-like [K02145; EC 7.1.2.2]
- 118390464: V-type proton ATPase catalytic subunit A-like [K02145; EC 7.1.2.2]
- 118401724: V-type H+-transporting ATPase subunit d [K02146]
- atp6v0d1 (127927394): V-type H+-transporting ATPase subunit d [K02146]
- atp6v1b2a (118369653): V-type proton ATPase subunit B, kidney isoform [K02147]
- 118385454: V-type proton ATPase subunit B, brain isoform [K02147]
- 118400550: V-type proton ATPase subunit B, brain isoform-like [K02147]
- 118367734: V-type proton ATPase subunit C 1-A [K02148]
- 118378481: V-type proton ATPase subunit E 1-like [K02150]
- atp6v1g1 (118385476): V-type H+-transporting ATPase subunit G [K02152]
- 118387438: V-type H+-transporting ATPase subunit G [K02152]
- 118358397: V-type proton ATPase 116 kDa subunit a 2-like [K02154]
- si:ch73-173p19.2 (118360537): V-type proton ATPase 116 kDa subunit a 1 [K02154]
- 118362983: V-type proton ATPase 116 kDa subunit a 3-like [K02154]
- 118363403: V-type proton ATPase 116 kDa subunit a 3-like [K02154]
- atp6v0a1b (118365095): V-type proton ATPase 116 kDa subunit a isoform X1 [K02154]
- 118365269: V-type proton ATPase 116 kDa subunit a 1-like isoform X1 [K02154]
- 118370824: V-type proton ATPase 116 kDa subunit a 1-like isoform X1 [K02154]
- 118376572: V-type proton ATPase 116 kDa subunit a 3-like [K02154]
- 118385187: V-type proton ATPase 116 kDa subunit a 2-like isoform X1 [K02154]
- 118387645: V-type proton ATPase 116 kDa subunit a 2-like [K02154]
- 118393265: V-type proton ATPase 116 kDa subunit a 2-like isoform X1 [K02154]
- tcirg1a (118395539): LOW QUALITY PROTEIN: V-type proton ATPase 116 kDa subunit a 3 [K02154]
- 118357598: V-type H+-transporting ATPase 16kDa proteolipid subunit [K02155]
- 118358965: V-type H+-transporting ATPase 16kDa proteolipid subunit [K02155]
- atp6v0cb (118365668): V-type H+-transporting ATPase 16kDa proteolipid subunit [K02155]
- atp6v0ca (118384238): V-type H+-transporting ATPase 16kDa proteolipid subunit [K02155]
- 118385486: phosphatidylinositol 3-kinase regulatory subunit alpha-like isoform X3 [K02649]
- 118387445: phosphatidylinositol 3-kinase regulatory subunit alpha isoform X3 [K02649]
- 118401465: phosphatidylinositol 3-kinase regulatory subunit gamma-like [K02649]
- 118402287: phosphatidylinositol 3-kinase regulatory subunit gamma-like [K02649]
- 118394653: V-type proton ATPase 21 kDa proteolipid subunit c'' [K03661]
- 118365025: complement C3-like isoform X1 [K03990]
- 118367354: complement C3-like [K03990]
- 118389144: LOW QUALITY PROTEIN: complement C3-like [K03990]
- 118401883: complement C3-like [K03990]
- 127914282: complement C3 [K03990]
- 127914283: LOW QUALITY PROTEIN: complement C3-like [K03990]
- 118368939: pulmonary surfactant-associated protein D-like [K03991]
- 118372953: ras-related C3 botulinum toxin substrate 1 [K04392]
- 118375816: ras-related C3 botulinum toxin substrate 1-like isoform X1 [K04392]
- 118402918: ras-related C3 botulinum toxin substrate 1 [K04392]
- 118368969: uncharacterized protein LOC118368969 isoform X1 [K04648]
- 118382566: LOW QUALITY PROTEIN: dynactin subunit 1-like [K04648]
- 118392177: dynactin subunit 1 isoform X1 [K04648]
- 118362970: thrombospondin-2-like isoform X1 [K04659]
- 118364543: thrombospondin-3a-like [K04659]
- 118367702: thrombospondin-3a isoform X1 [K04659]
- 118387865: thrombospondin-4-B-like isoform X1 [K04659]
- 118388310: LOW QUALITY PROTEIN: thrombospondin-4-like [K04659]
- 118391505: thrombospondin-4-B-like [K04659]
- 118393308: thrombospondin-4-B [K04659]
- 118398080: thrombospondin-3b [K04659]
- 118399430: thrombospondin-3b-like [K04659]
- comp (118401460): cartilage oligomeric matrix protein [K04659]
- 118402797: thrombospondin-2 isoform X1 [K04659]
- 118396051: cystic fibrosis transmembrane conductance regulator [K05031; EC 5.6.1.6]
- 118400975: cystic fibrosis transmembrane conductance regulator [K05031; EC 5.6.1.6]
- tlr1 (118376475): toll-like receptor 1 [K05398]
- tap1 (118364394): LOW QUALITY PROTEIN: antigen peptide transporter 1 [K05653; EC 7.4.2.14]
- tap2t (118366686): antigen peptide transporter 2 [K05654; EC 7.4.2.14]
- 118398186: antigen peptide transporter 2-like [K05654; EC 7.4.2.14]
- 118399308: antigen peptide transporter 2-like [K05654; EC 7.4.2.14]
- 118378045: actin, non-muscle 6.2-like [K05692]
- 127906063: actin, non-muscle 6.2-like [K05692]
- 127920349: actin, non-muscle 6.2 isoform X1 [K05692]
- 127922739: actin, cytoplasmic 1 [K05692]
- actb1 (127928265): actin, cytoplasmic 1 [K05692]
- 127930172: actin, non-muscle 6.2-like [K05692]
- 127930173: actin, non-muscle 6.2 [K05692]
- 118361575: integrin beta-1-like isoform X1 [K05719]
- 118370782: integrin beta-1-like [K05719]
- 118374915: integrin beta-1-like isoform X1 [K05719]
- 118402174: integrin beta-1-like isoform X1 [K05719]
- syk (118387253): tyrosine-protein kinase SYK isoform X1 [K05855; EC 2.7.10.2]
- 118366384: platelet glycoprotein 4 [K06259]
- 118370764: LOW QUALITY PROTEIN: platelet glycoprotein 4-like [K06259]
- 118363764: integrin alpha-M-like [K06461]
- 118367172: integrin beta-2-like [K06464]
- 118385928: integrin beta-2-like isoform X1 [K06464]
- 118387897: integrin alpha-2 isoform X1 [K06481]
- 118391613: integrin alpha-2-like [K06481]
- 118360323: integrin alpha-5-like [K06484]
- 118360547: integrin alpha-5-like [K06484]
- 118388979: integrin alpha-5-like [K06484]
- 118399708: integrin alpha-5-like [K06484]
- 118374512: integrin alpha-V-like [K06487]
- 118380878: integrin alpha-V-like [K06487]
- itgb3b (118364718): integrin beta-3b isoform X1 [K06493]
- 118365250: integrin beta-3-like isoform X1 [K06493]
- 118384500: integrin beta-3-like [K06493]
- 118359943: CD63 antigen-like [K06497]
- 118360785: CD63 antigen-like [K06497]
- 118397355: high affinity immunoglobulin gamma Fc receptor I-like [K06498]
- lamp2 (118363631): lysosome-associated membrane glycoprotein 2 isoform X1 [K06528]
- 118366592: lysosome-associated membrane glycoprotein 1-like [K06528]
- 118380177: lysosome-associated membrane glycoprotein 2-like isoform X1 [K06528]
- lamp1b (118386143): lysosome-associated membrane glycoprotein 1b [K06528]
- lamp1a (127916859): lysosome-associated membrane glycoprotein 1a isoform X1 [K06528]
- 118369990: LOW QUALITY PROTEIN: secretory phospholipase A2 receptor-like [K06560]
- 118384149: C-type mannose receptor 2 isoform X1 [K06560]
- 118366922: integrin beta-5-like [K06588]
- 118386354: integrin beta-5-like isoform X1 [K06588]
- 118394525: class I histocompatibility antigen, F10 alpha chain-like isoform X3 [K06751]
- 118398176: class I histocompatibility antigen, F10 alpha chain-like [K06751]
- 118399302: class I histocompatibility antigen, F10 alpha chain [K06751]
- 118376539: uncharacterized protein LOC118376539 isoform X1 [K06752]
- 118383730: HLA class II histocompatibility antigen, DQ beta 1 chain-like isoform X1 [K06752]
- 118388499: H-2 class II histocompatibility antigen, A-U alpha chain [K06752]
- 118388500: H-2 class II histocompatibility antigen, E-S beta chain [K06752]
- 118390941: H-2 class II histocompatibility antigen, A-Q alpha chain-like [K06752]
- 118369722: protein transport protein Sec61 subunit gamma [K07342]
- tuba5 (118359924): tubulin alpha 5 isoform X1 [K07374]
- 118360050: tubulin alpha-1B chain-like [K07374]
- 118360052: tubulin alpha chain-like [K07374]
- 118360716: tubulin alpha chain isoform X1 [K07374]
- 118360728: tubulin alpha-1C chain [K07374]
- 118360801: tubulin alpha-8 chain-like [K07374]
- 118374192: tubulin alpha chain [K07374]
- 118374193: tubulin alpha chain-like isoform X1 [K07374]
- 118374195: tubulin alpha chain-like [K07374]
- 118376248: tubulin alpha-1A chain-like [K07374]
- 118376254: tubulin alpha chain-like [K07374]
- 118378399: tubulin alpha chain-like [K07374]
- 118380832: tubulin alpha chain-like [K07374]
- 118385418: tubulin alpha chain, testis-specific isoform X1 [K07374]
- 118388674: tubulin alpha chain-like [K07374]
- 118388675: tubulin alpha-1C chain [K07374]
- 118388677: tubulin alpha chain-like [K07374]
- 118391577: tubulin alpha-8 chain-like [K07374]
- 118391584: tubulin alpha-8 chain-like [K07374]
- 118395810: tubulin alpha chain-like [K07374]
- 118400374: tubulin alpha-1C chain [K07374]
- 118358174: tubulin beta-1 chain [K07375]
- 118363408: tubulin beta-4B chain-like [K07375]
- 118363672: tubulin beta-4B chain-like [K07375]
- 118364561: tubulin beta chain-like [K07375]
- 118370136: tubulin beta-4B chain-like [K07375]
- 118372441: tubulin beta-3 chain [K07375]
- 118373679: tubulin beta-6 chain-like [K07375]
- tubb6 (118374396): tubulin, beta 6 class V [K07375]
- 118374457: tubulin beta-4B chain-like [K07375]
- 118374461: tubulin beta-4B chain-like [K07375]
- 118375650: tubulin beta-1 chain [K07375]
- 118376625: tubulin beta-4B chain-like [K07375]
- tubb4ba (118387312): beta-tubulin family protein isoform X1 [K07375]
- 118393932: tubulin beta-3 chain [K07375]
- 118394761: tubulin beta-2A chain-like [K07375]
- 118398197: tubulin beta chain isoform X2 [K07375]
- 118398806: tubulin beta chain-like [K07375]
- 118399294: tubulin beta chain [K07375]
- 118402013: tubulin beta-2A chain-like isoform X1 [K07375]
- 127930089: tubulin beta-4B chain-like [K07375]
- 118365648: ras-related C3 botulinum toxin substrate 2 isoform X1 [K07860]
- 118375264: ras-related C3 botulinum toxin substrate 2 [K07860]
- 118380868: ras-related C3 botulinum toxin substrate 2-like isoform X1 [K07860]
- 118359720: ras-related protein Rab-27A [K07885]
- 118393889: ras-related protein Rab-27A-like [K07885]
- 118358132: ras-related protein Rab-27B-like [K07886]
- 118392995: ras-related protein Rab-27B-like [K07886]
- 127906465: ras-related protein Rab-27B-like isoform X1 [K07886]
- 127931677: ras-related protein Rab-27B-like [K07886]
- 118364387: ras-related protein Rab-5A-like [K07887]
- 118367439: ras-related protein Rab-5A [K07887]
- 118372221: ras-related protein Rab-5A [K07887]
- 118366954: ras-related protein Rab-5B [K07888]
- 118386365: ras-related protein Rab-5B-like [K07888]
- 118400392: ras-related protein Rab-5B-like [K07888]
- 118364587: ras-related protein Rab-5C isoform X1 [K07889]
- 118365265: ras-related protein Rab-5C-like [K07889]
- 118372173: ras-related protein Rab-5C-like [K07889]
- 118358322: ras-related protein Rab-7a-like isoform X1 [K07897; EC 3.6.5.2]
- 118374926: ras-related protein rab7-like [K07897; EC 3.6.5.2]
- zgc:100918 (118385443): ras-related protein rab7-like [K07897; EC 3.6.5.2]
- 118388412: ras-related protein rab7 [K07897; EC 3.6.5.2]
- 118388589: ras-related protein rab7-like [K07897; EC 3.6.5.2]
- rab7a (118400150): ras-related protein Rab-7a [K07897; EC 3.6.5.2]
- 118400317: ras-related protein rab7-like [K07897; EC 3.6.5.2]
- ncf1 (118389876): neutrophil cytosolic factor 1 [K08011]
- 118390931: neutrophil cytosolic factor 1 [K08011]
- ncf4 (127929704): neutrophil cytosolic factor 4 [K08012]
- canx (118363574): calnexin [K08054]
- 118379241: calnexin [K08054]
- si:ch211-274f20.2 (127913822): calnexin [K08054]
- 118359131: calreticulin isoform X2 [K08057]
- 118394564: calreticulin-like [K08057]
- pik3r4 (118376154): phosphoinositide 3-kinase regulatory subunit 4 isoform X1 [K08333; EC 2.7.11.1]
- becn1 (118364781): beclin [K08334]
- 118374050: ubiquitin-like protein ATG12 isoform X1 [K08336]
- 127915256: ubiquitin-like protein ATG12 [K08336]
- atg7 (118378995): ubiquitin-like modifier-activating enzyme ATG7 [K08337]
- 118364467: autophagy protein 5-like [K08339]
- 118367522: autophagy protein 5-like [K08339]
- 127927362: gamma-aminobutyric acid receptor-associated protein-like 2 [K08341]
- 118400704: cysteine protease ATG4B-like isoform X1 [K08342; EC 3.4.22.-]
- 118386832: syntaxin-7-like [K08488]
- 118398721: syntaxin-7-like [K08488]
- 118362882: synaptosomal-associated protein 23-like isoform X1 [K08508]
- 118368083: synaptosomal-associated protein 23-like [K08508]
- si:ch73-234b20.5 (118387830): vesicle-associated membrane protein 7 isoform X1 [K08515]
- 127919865: vesicle-associated membrane protein 7 [K08515]
- 127929791: vesicle-associated membrane protein 7 [K08515]
- 118359196: vesicle-trafficking protein SEC22b-B-like [K08517]
- 118367677: cation-dependent mannose-6-phosphate receptor-like [K10089]
- m6pr (118371225): cation-dependent mannose-6-phosphate receptor [K10089]
- 118364051: toll-like receptor 1 [K10159]
- tlr18 (118367486): toll-like receptor 18 [K10159]
- tlr2 (118377787): toll-like receptor 2 [K10159]
- dync1h1 (118362245): cytoplasmic dynein 1 heavy chain 1 [K10413]
- dync2h1 (118394486): cytoplasmic dynein 2 heavy chain 1 isoform X1 [K10414]
- 118367076: dynein, cytoplasmic 1, intermediate chain 2a-like isoform X1 [K10415]
- dync1i1 (118378930): cytoplasmic dynein 1 intermediate chain 1 isoform X1 [K10415]
- 118379028: dynein, cytoplasmic 1, intermediate chain 2a-like isoform X1 [K10415]
- 118386040: dynein, cytoplasmic 1, intermediate chain 2a isoform X1 [K10415]
- 118395033: dynein, cytoplasmic 1, intermediate chain 2a-like isoform X2 [K10415]
- 118397640: cytoplasmic dynein 1 intermediate chain 1 isoform X1 [K10415]
- 118358195: cytoplasmic dynein 1 light intermediate chain 2-like isoform X1 [K10416]
- dync1li1 (118376185): cytoplasmic dynein 1 light intermediate chain 1 isoform X1 [K10416]
- 118393761: cytoplasmic dynein 1 light intermediate chain 2-like isoform X1 [K10416]
- 127924442: cytoplasmic dynein 1 light intermediate chain 1-like isoform X1 [K10416]
- dync2li1 (118396750): cytoplasmic dynein 2 light intermediate chain 1 isoform X1 [K10417]
- 118364287: dynein light chain 2, cytoplasmic [K10418]
- 118371611: dynein light chain 1, cytoplasmic [K10418]
- 118381741: dynein light chain 2, cytoplasmic [K10418]
- 118393342: dynein light chain 1, cytoplasmic [K10418]
- dynll2a (118397451): dynein, light chain, LC8-type 2a [K10418]
- 118376235: dynein light chain roadblock-type 2 [K10419]
- dynlrb1 (118388884): dynein light chain roadblock-type 1 [K10419]
- 118395723: dynein light chain roadblock-type 2-like [K10419]
- 118362279: dynein light chain Tctex-type 1-like [K10420]
- 118366783: dynein light chain Tctex-type 1 [K10420]
- 118376410: dynein light chain Tctex-type 3-like [K10420]
- dynlt1b (118387044): dynein light chain Tctex-type 1 [K10420]
- 118378333: dynactin subunit 2 [K10424]
- dctn2 (118379211): dynactin subunit 2 [K10424]
- 118364468: dynactin subunit 3-like [K10425]
- 118367521: dynactin subunit 3-like [K10425]
- 118384079: dynactin subunit 4 isoform X1 [K10426]
- dctn6 (118375077): dynactin subunit 6 [K10428]
- 118364714: microtubule-associated proteins 1A/1B light chain 3C-like [K10435]
- map1lc3a (118370042): microtubule-associated proteins 1A/1B light chain 3A [K10435]
- map1lc3cl (118384001): microtubule-associated proteins 1A/1B light chain 3C [K10435]
- 118389575: microtubule-associated proteins 1A/1B light chain 3C-like [K10435]
- map1lc3b (118396598): microtubule-associated proteins 1A/1B light chain 3B isoform X1 [K10435]
- 118401365: microtubule-associated proteins 1A/1B light chain 3B isoform X1 [K10435]
- 118388402: protein transport protein Sec61 subunit alpha [K10956]
- 118396233: aminopeptidase N [K11140; EC 3.4.11.2]
- anpeplb (118396688): alanyl (membrane) aminopeptidase-like b [K11140; EC 3.4.11.2]
- 118401246: aminopeptidase N-like [K11140; EC 3.4.11.2]
- anpepb.1 (127908216): alanyl (membrane) aminopeptidase b, tandem duplicate 1 [K11140; EC 3.4.11.2]
- 127923829: aminopeptidase Ey-like [K11140; EC 3.4.11.2]
- 127925364: aminopeptidase N-like [K11140; EC 3.4.11.2]
- 118383184: hepatocyte growth factor-regulated tyrosine kinase substrate [K12182]
- 118395802: early endosome antigen 1 [K12478]
- eea1 (118401099): early endosome antigen 1 [K12478]
- 118357968: nitric oxide synthase, brain-like [K13240; EC 1.14.13.39]
- nos1 (118393530): nitric oxide synthase, brain isoform X1 [K13240; EC 1.14.13.39]
- 118357664: syntaxin-4-like [K13502]
- 118366810: syntaxin-4-like [K13502]
- 118385158: vesicle-associated membrane protein 2-like [K13504]
- vamp3 (118377482): vesicle-associated membrane protein 3 [K13505]
- stx12l (118367775): syntaxin-12 isoform X1 [K13813]
- 118377511: syntaxin-12-like isoform X1 [K13813]
- 118397629: syntaxin-12-like isoform X1 [K13813]
- 118372558: coronin-1A [K13882]
- 127905973: uncharacterized protein LOC127905973 isoform X1 [K13882]
- 118385416: scavenger receptor class B member 1-like isoform X1 [K13885]
- 118387409: scavenger receptor class B member 1-like isoform X1 [K13885]
- lyz (118387256): lysozyme C [K13915; EC 3.2.1.17]
- gc (118381939): vitamin D-binding protein [K16141]
- 118381971: albumin 2-like [K16141]
- 118358306: beta-centractin-like [K16575]
- actr1b (118385447): actin related protein 1B [K16575]
- 118387415: beta-centractin [K16575]
- 118393169: beta-centractin-like isoform X1 [K16575]
- 118387077: actin-related protein 10-like isoform X1 [K16576]
- 118398418: actin-related protein 10-like [K16576]
- 118362459: thrombospondin-1-like [K16857]
- 118368340: thrombospondin-1-like [K16857]
- 118372856: thrombospondin-1 isoform X1 [K16857]
- 118397908: thrombospondin-1-like [K16857]
- atg16l1 (118397027): autophagy-related protein 16-1 [K17890]
- 118358351: rab5 GDP/GTP exchange factor-like isoform X1 [K20131]
- 118402022: oxysterol-binding protein-related protein 1-like isoform X1 [K20174]
- vps11 (118390985): vacuolar protein sorting-associated protein 11 [K20179]
- vps16 (118376905): vacuolar protein sorting-associated protein 16 [K20180]
- 118378544: vacuolar protein sorting-associated protein 18 [K20181]
- vps18 (118381266): vacuolar protein sorting-associated protein 18 [K20181]
- 118358348: vacuolar protein sorting-associated protein 33A isoform X1 [K20182]
- 118361489: vacuolar protein sorting-associated protein 41 [K20184]
- vps41 (118373451): vacuolar protein sorting-associated protein 41 [K20184]
- 118381128: autophagy-related protein 16-2 [K20868]
- cybb (118376411): NADPH oxidase 2 [K21421; EC 1.-.-.-]
- 118388740: voltage-gated hydrogen channel 1-like [K22644]
- 118400444: voltage-gated hydrogen channel 1-like [K22644]
- dnm2a (118378121): dynamin-3 [K23484; EC 3.6.5.5]
- 118388329: bactericidal permeability-increasing protein-like isoform X1 [K25374]
- 118402934: vacuolar fusion protein CCZ1, animal type [K27045]

The pathway described above: Phagosome - Oncorhynchus keta (chum salmon)
KEGG pathway oke04145
Class: Cellular Processes > Transport and catabolism

Phagocytosis is the process of taking in relatively large particles by a cell, and is a central mechanism in the tissue remodeling, inflammation, and defense against infectious agents. A phagosome is formed when the specific receptors on the phagocyte surface recognize ligands on the particle surface. After formation, nascent phagosomes progressively acquire digestive characteristics. This maturation of phagosomes involves regulated interaction with the other membrane organelles, including recycling endosomes, late endosomes and lysosomes. The fusion of phagosomes and lysosomes releases toxic products that kill most bacteria and degrade them into fragments. However, some bacteria have strategies to escape the bactericidal mechanisms associated with phagocytosis and survive within host phagocytes.
